Pathway: O-Antigen nucleotide sugar biosynthesis - Hipposideros armiger (great roundleaf bat)
KEGG pathway hai00541
Organism: Hipposideros armiger (great roundleaf bat) (Eukaryotes > Animals > Mammals > Chiroptera)
Derived from the reference map by orthology, which does not show that the pathway is active here.
Class: Metabolism > Glycan biosynthesis and metabolism

CMP-Neu5Ac/Neu5Gc biosynthesis, animals, UDP-GlcNAc => CMP-Neu5Ac => CMP-Neu5Gc (module M00955, complete in this genome):
Step 1: UDP-N-acetyl-alpha-D-glucosamine => N-Acetyl-D-mannosamine. UDP-N-acetyl-alpha-D-glucosamine + H2O <=> N-Acetyl-D-mannosamine + UDP (R00414, EC 3.2.1.183). Catalysed by bifunctional UDP-N-acetylglucosamine 2-epimerase / N-acetylmannosamine kinase: GNE (109393773).
Step 2: N-Acetyl-D-mannosamine => N-Acetyl-D-mannosamine 6-phosphate. ATP + N-Acetyl-D-mannosamine <=> ADP + N-Acetyl-D-mannosamine 6-phosphate (R02705, EC 2.7.1.60). Catalysed by bifunctional UDP-N-acetylglucosamine 2-epimerase / N-acetylmannosamine kinase: GNE.
Step 3: N-Acetyl-D-mannosamine 6-phosphate <=> N-Acetylneuraminate 9-phosphate. N-Acetylneuraminate 9-phosphate + Orthophosphate <=> N-Acetyl-D-mannosamine 6-phosphate + Phosphoenolpyruvate + H2O (R04435, EC 2.5.1.56, 2.5.1.57). Catalysed by sialic acid synthase: NANS (109386412).
Step 4: N-Acetylneuraminate 9-phosphate => N-Acetylneuraminate. N-Acetylneuraminate 9-phosphate + H2O <=> N-Acetylneuraminate + Orthophosphate (R01805, EC 3.1.3.29). Catalysed by N-acylneuraminate-9-phosphatase: NANP (109377523).
Step 5: N-Acetylneuraminate <=> CMP-N-acetylneuraminate. CTP + N-Acetylneuraminate <=> Diphosphate + CMP-N-acetylneuraminate (R01117, EC 2.7.7.43). Catalysed by N-acylneuraminate/3-deoxy-D-glycero-D-galacto-nononate cytidylyltransferase: CMAS (109375147).
Step 6: CMP-N-acetylneuraminate => CMP-N-glycoloylneuraminate. Reaction R01115. No gene is listed for this step.

GDP-L-Fuc biosynthesis, GDP-Man => GDP-L-Fuc (module M01016, complete in this genome):
Step 1: GDP-mannose => GDP-4-dehydro-6-deoxy-D-mannose. GDP-mannose <=> GDP-4-dehydro-6-deoxy-D-mannose + H2O (R00888, EC 4.2.1.47). Catalysed by GDPmannose 4,6-dehydratase: GMDS (109394032).
Step 2: GDP-4-dehydro-6-deoxy-D-mannose => GDP-L-fucose. GDP-L-fucose + NADP+ <=> GDP-4-dehydro-6-deoxy-D-mannose + NADPH + H+ (R05692, EC 1.1.1.271). Catalysed by GDP-L-fucose synthase: GFUS (109390839).

Further reactions:
* UDP-glucose => UDP-glucuronate. UDP-glucose + H2O + 2 NAD+ <=> UDP-glucuronate + 2 NADH + 2 H+ (R00286, EC 1.1.1.22). Catalysed by UDPglucose 6-dehydrogenase: UGDH (109381796).
* dTDP-glucose => dTDP-4-oxo-6-deoxy-D-glucose. dTDP-glucose <=> dTDP-4-oxo-6-deoxy-D-glucose + H2O (R06513, EC 4.2.1.46). Catalysed by dTDP-glucose 4,6-dehydratase: TGDS (109395409).
* D-Mannose 6-phosphate => 3-Deoxy-D-glycero-D-galacto-non-2-ulopyranosonate 9-phosphate. Phosphoenolpyruvate + D-Mannose 6-phosphate + H2O <=> 3-Deoxy-D-glycero-D-galacto-non-2-ulopyranosonate 9-phosphate + Orthophosphate (R11439, EC 2.5.1.132). Catalysed by sialic acid synthase: NANS.
* 3-Deoxy-D-glycero-D-galacto-non-2-ulopyranosonate => CMP-3-deoxy-D-glycero-D-galacto-non-2-ulopyranosonate. CTP + 3-Deoxy-D-glycero-D-galacto-non-2-ulopyranosonate <=> Diphosphate + CMP-3-deoxy-D-glycero-D-galacto-non-2-ulopyranosonate (R11441, EC 2.7.7.92). Catalysed by N-acylneuraminate/3-deoxy-D-glycero-D-galacto-nononate cytidylyltransferase: CMAS.
* D-Mannose 1-phosphate <=> GDP-mannose. GTP + D-Mannose 1-phosphate <=> Diphosphate + GDP-mannose (R00885, EC 2.7.7.13). Catalysed by mannose-1-phosphate guanylyltransferase: GMPPB (109376023), GMPPA (109380581).
* N-Glycoloyl-neuraminate <=> CMP-N-glycoloylneuraminate. CTP + N-Glycoloyl-neuraminate <=> Diphosphate + CMP-N-glycoloylneuraminate (R04215, EC 2.7.7.43). Catalysed by N-acylneuraminate/3-deoxy-D-glycero-D-galacto-nononate cytidylyltransferase: CMAS.
* Ferricytochrome b5 => Ferrocytochrome b5. NADH + 2 Ferricytochrome b5 <=> NAD+ + 2 Ferrocytochrome b5 + H+ (R00100, EC 1.6.2.2). Catalysed by cytochrome-b5 reductase: CYB5R3 (109371462), CYB5R2 (109377105), CYB5R1 (109380477), CYB5R4 (109388086), CYB5R5 (109395439).
* N-Acetylneuraminate => N-Acetyl-D-mannosamine. N-Acetylneuraminate <=> N-Acetyl-D-mannosamine + Pyruvate (R01811, EC 4.1.3.3). Catalysed by N-acetylneuraminate lyase: NPL (109379098).
* D-Glucose 1-phosphate <=> UDP-glucose. UTP + D-Glucose 1-phosphate <=> Diphosphate + UDP-glucose (R00289, EC 2.7.7.9). Catalysed by UTP--glucose-1-phosphate uridylyltransferase: UGP2 (109379033).
* N-Acetyl-alpha-D-glucosamine 1-phosphate => UDP-N-acetyl-alpha-D-glucosamine. UTP + N-Acetyl-alpha-D-glucosamine 1-phosphate <=> Diphosphate + UDP-N-acetyl-alpha-D-glucosamine (R00416, EC 2.7.7.23). Catalysed by UDP-N-acetylglucosamine/UDP-N-acetylgalactosamine diphosphorylase: UAP1L1 (109381791), UAP1 (109392308).

Modules complete in this genome:
* CMP-Neu5Ac/Neu5Gc biosynthesis, animals, UDP-GlcNAc => CMP-Neu5Ac => CMP-Neu5Gc (M00955)
* GDP-L-Fuc biosynthesis, GDP-Man => GDP-L-Fuc (M01016)
